PlantSEED subsystem: Galactose degradation

Organism: Gossypium raimondii. PlantSEED functional roles with their genes and reactions; genes were assigned by protein similarity to curated Arabidopsis enzymes.

UDP-glucose dehydrogenase (EC 1.1.1.22)
  genes: Gorai.008G177900.1, Gorai.001G077900.1, Gorai.013G092600.1, Gorai.005G144700.1, Gorai.007G081800.1, Gorai.008G095900.1
  H2O + 2 NAD + UDP-glucose <=> 2 NADH + 3 H+ + UDPglucuronate
UDP-glucose 4-epimerase (EC 5.1.3.2)
  genes: Gorai.008G244600.1, Gorai.004G209200.1, Gorai.003G078800.1, Gorai.012G024200.1, Gorai.004G132700.1, Gorai.002G244900.1, Gorai.006G207400.1
  UDP-glucose <=> UDP-galactose
Hexokinase (EC 2.7.1.1)
  genes: Gorai.013G251900.1, Gorai.006G096800.1, Gorai.013G230400.1, Gorai.011G070700.1, Gorai.009G137700.1, Gorai.010G077400.1
  ATP + beta-D-Glucose <=> ADP + H+ + beta-D-Glucose 6-phosphate
  ATP + MANNOSE <=> ADP + H+ + D-mannose-6-phosphate
  ATP + alpha-D-Galactose <=> ADP + H+ + D-Galactose 1-phosphate
  ATP + alpha-D-Glucose <=> ADP + H+ + alpha-D-Glucose 6-phosphate
  ATP + beta-D-Fructose <=> ADP + H+ + beta-D-Fructose 6-phosphate
Aldose 1-epimerase (EC 5.1.3.3)
  genes: Gorai.007G036000.1, Gorai.006G023000.1, Gorai.012G055600.1, Gorai.005G132500.1
  beta D-Galactose <=> alpha-D-Galactose
Galactokinase (EC 2.7.1.6)
  genes: Gorai.002G030900.1, Gorai.006G265300.1
  ATP + alpha-D-Galactose <=> ADP + H+ + D-Galactose 1-phosphate
UTP--glucose-1-phosphate uridylyltransferase (EC 2.7.7.9)
  genes: Gorai.007G188400.1, Gorai.004G048300.1
  UTP + H+ + Glucose-1-phosphate <=> PPi + UDP-glucose
Sucrose synthase (EC 2.4.1.13)
  genes: Gorai.013G222400.1, Gorai.010G092300.1, Gorai.009G038000.1, Gorai.010G091800.1, Gorai.001G017700.1, Gorai.007G047100.1, Gorai.001G083400.1, Gorai.004G142700.1
  UDP-glucose + beta-D-Fructose <=> UDP + H+ + Sucrose

Class: Carbohydrates

MetaCyc pathways covered: D-galactose detoxification; D-galactose degradation I (Leloir pathway)